A KEGG organism pathway
Organism: Micromonospora craniellae (Prokaryotes > Bacteria > Actinomycetota > Micromonospora)
The steps and any description are KEGG's general ones. This genome's genes are matched to them by orthology.

Reactions:
* dTDP-glucose => dTDP-4-oxo-6-deoxy-D-glucose. dTDP-glucose <=> dTDP-4-oxo-6-deoxy-D-glucose + H2O (R06513, EC 4.2.1.46). Catalysed by dTDP-glucose 4,6-dehydratase: ID554_13335, rfbB (ID554_27495).
* dTDP-4-oxo-6-deoxy-D-glucose => dTDP-3,4-dioxo-2,6-dideoxy-D-glucose. dTDP-4-oxo-6-deoxy-D-glucose <=> dTDP-3,4-dioxo-2,6-dideoxy-D-glucose + H2O (R05518, EC 4.2.1.159). Catalysed by dTDP-4-dehydro-6-deoxy-alpha-D-glucopyranose 2,3-dehydratase: ID554_11975, ID554_28100.
* dTDP-3,4-dioxo-2,6-dideoxy-D-glucose => dTDP-3-amino-2,3,6-trideoxy-4-keto-D-glucose. dTDP-3,4-dioxo-2,6-dideoxy-D-glucose + L-Glutamate <=> dTDP-3-amino-2,3,6-trideoxy-4-keto-D-glucose + 2-Oxoglutarate (R06631, EC 2.6.1.-). Catalysed by dTDP-3-amino-2,3,6-trideoxy-4-keto-D-glucose/dTDP-3-amino-3,4,6-trideoxy-alpha-D-glucose/dTDP-2,6-dideoxy-D-kanosamine transaminase: ID554_11925, ID554_28075.
* dTDP-3-amino-2,3,6-trideoxy-4-keto-D-glucose => dTDP-3-amino-2,3,6-trideoxy-C-methyl-D-erythro-hexopyranos-4-ulose. dTDP-3-amino-2,3,6-trideoxy-4-keto-D-glucose + S-Adenosyl-L-methionine <=> dTDP-3-amino-2,3,6-trideoxy-C-methyl-D-erythro-hexopyranos-4-ulose + S-Adenosyl-L-homocysteine (R06627). Catalysed by methylation protein EvaC: ID554_11950, ID554_28095.

Name of this pathway: Biosynthesis of vancomycin group antibiotics - Micromonospora craniellae
KEGG pathway mcra01055
Class: Metabolism > Metabolism of terpenoids and polyketides
